Organism: Aspergillus pseudonomiae. Proteins placed by automatic annotation (unreviewed entries).

Sub-pathway: S-adenosyl-L-methionine from L-methionine
Step 1 of 1: methionine adenosyltransferase (EC 2.5.1.6). Genes: BDV37DRAFT_262498 (A0A5N7CYA7)
  L-methionine + ATP + H2O = S-adenosyl-L-methionine + phosphate + diphosphate [RHEA:21080]

Not placed at a step:
Other members. Genes: BDV37DRAFT_64357 (A0A5N7DIY9)

Pathway: S-adenosyl-L-methionine biosynthesis (amino-acid biosynthesis) in Aspergillus pseudonomiae.
